MapMan bin: Photosynthesis > photophosphorylation > photosystem II > repair and reassembly cycle > assembly factor (HHL1)
Species: Brachypodium distachyon
Database: MapMan bin assignment (PLAZA 5.0)
Identifier: 1.1.1.4.6
Parent bin: Photosynthesis > photophosphorylation > photosystem II > repair and reassembly cycle

Genes assigned to this bin (1):
- LOC104583798 (protein HHL1, chloroplastic)
